A KEGG organism pathway
Organism: Amycolatopsis rhabdoformis (Prokaryotes > Bacteria > Actinomycetota > Amycolatopsis)
Derived from the reference map by orthology, which does not show that the pathway is active here.
Only part of this genome's gene assignments is listed here.

## Reactions
2-Oxo-3-hydroxy-4-phosphobutanoate <=> O-Phospho-4-hydroxy-L-threonine. O-Phospho-4-hydroxy-L-threonine + 2-Oxoglutarate <=> 2-Oxo-3-hydroxy-4-phosphobutanoate + L-Glutamate (R05085, EC 2.6.1.52). Catalysed by phosphoserine aminotransferase: serC (VSH64_32260).
D-Ribose 5-phosphate + D-Glyceraldehyde 3-phosphate + L-Glutamine => Pyridoxal phosphate. D-Ribose 5-phosphate + D-Glyceraldehyde 3-phosphate + L-Glutamine <=> Pyridoxal phosphate + L-Glutamate + 3 H2O + Orthophosphate (R10089, EC 4.3.3.6). Catalysed by pyridoxal 5'-phosphate synthase pdxS subunit: pdxS (VSH64_15470); pyridoxal 5'-phosphate synthase pdxT subunit: pdxT (VSH64_15465).
O-Phospho-4-hydroxy-L-threonine => 4-Hydroxy-L-threonine. O-Phospho-4-hydroxy-L-threonine + H2O <=> 4-Hydroxy-L-threonine + Orthophosphate (R05086, EC 4.2.3.1). Catalysed by threonine synthase: VSH64_12305, thrC (VSH64_28320).

Name of this pathway: Vitamin B6 metabolism - Amycolatopsis rhabdoformis
KEGG pathway arhd00750
Class: Metabolism > Metabolism of cofactors and vitamins

## Modules complete in this genome
Pyridoxal phosphate biosynthesis, R5P + glyceraldehyde-3P + glutamine => pyridoxal-P (M00916)
